Carbohydrate-active enzymes of one genome, by CAZy family (locus or protein name [GenBank protein]).
Glycoside Hydrolases (GH) in 27 proteins; GlycosylTransferases (GT) in 40 proteins; Polysaccharide Lyases (PL) in 2 proteins; Carbohydrate Esterases (CE) in 2 proteins; Carbohydrate-Binding Modules (CBM) in 6 proteins

GH3 (2): ACPFMA_08910 (NagZ) [XRQ41573.1]; ACPFMA_05845 (BglX) [XRQ39985.1]
GH8 (1): ACPFMA_14630 (BcsZ) [XRQ36269.1]
GH13 (4): ACPFMA_15780 [XRQ36495.1]; ACPFMA_15815 (TreS) [XRQ36501.1]; ACPFMA_15820 [XRQ36502.1]; ACPFMA_17540 (TreS) [XRQ36828.1]
GH15 (1): ACPFMA_14160 [XRQ41601.1]
GH17 (1): ACPFMA_07290 [XRQ40252.1]
GH17+GT2 (1): ACPFMA_22725 [XRQ37799.1]
GH19 (1): ACPFMA_22420 [XRQ37740.1]
GH23 (3): ACPFMA_08840 [XRQ40532.1]; ACPFMA_23185 (MltF) [XRQ37886.1]; ACPFMA_09210 [XRQ40601.1]
GH23+CBM50+CBM50 (1): ACPFMA_18630 [XRQ37032.1]
GH24 (1): ACPFMA_18380 [XRQ36986.1]
GH50 (1): ACPFMA_06550 [XRQ40120.1]
GH73 (1): ACPFMA_19930 (FlgJ) [XRQ37282.1]
GH77 (1): ACPFMA_15775 (MalQ) [XRQ36494.1]
GH102 (1): ACPFMA_26520 [XRQ38519.1]
GH103 (2): ACPFMA_03560 (MltB) [XRQ39573.1]; ACPFMA_03590 [XRQ39579.1]
GH186 (1): ACPFMA_26785 [XRQ38568.1]
GHnc (2): ACPFMA_21825 [XRQ37632.1]; ACPFMA_12630 [XRQ41232.1]
GT2 (10): ACPFMA_07570 [XRQ40306.1]; ACPFMA_14770 [XRQ36297.1]; ACPFMA_13520 [XRQ41402.1]; ACPFMA_14765 [XRQ36296.1]; ACPFMA_14620 (BcsA) [XRQ36267.1]; ACPFMA_26780 (MdoH) [XRQ38567.1]; ACPFMA_20985 (fragment) [XRQ37478.1]; ACPFMA_05060 (Alg8) [XRQ39838.1]; ACPFMA_01710 [XRQ39227.1]; ACPFMA_26355 [XRQ38487.1]
GT2+GT2 (1): ACPFMA_19875 [XRQ37272.1]
GT2+GT2+GTnc (1): ACPFMA_19915 (fragment) [XRQ37279.1]
GT4 (9): ACPFMA_02165 [XRQ39314.1]; ACPFMA_05665 [XRQ39952.1]; ACPFMA_26360 [XRQ38488.1]; ACPFMA_08805 [XRQ40526.1]; ACPFMA_26380 [XRQ38492.1]; ACPFMA_24435 [XRQ38125.1]; ACPFMA_07515 [XRQ40296.1]; ACPFMA_07510 [XRQ40295.1]; ACPFMA_14755 [XRQ36294.1]
GT5 (1): ACPFMA_15765 (GlgA) [XRQ36492.1]
GT9 (2): ACPFMA_02170 (WaaC) [XRQ39315.1]; ACPFMA_02175 (WaaF) [XRQ39316.1]
GT19 (1): ACPFMA_22605 (LpxB) [XRQ37775.1]
GT28 (1): ACPFMA_05330 (MurG) [XRQ39888.1]
GT30 (1): ACPFMA_26300 (WaaA) [XRQ38477.1]
GT35 (1): ACPFMA_26875 [XRQ38585.1]
GT51 (4): ACPFMA_04270 (MrcB) [XRQ39710.1]; ACPFMA_01435 (MtgA) [XRQ39177.1]; ACPFMA_25615 (PbpC) [XRQ38345.1]; ACPFMA_01560 [XRQ41528.1]
GT104 (1): ACPFMA_07820 (EarP) [XRQ40352.1]
GT119 (2): ACPFMA_05325 (FtsW) [XRQ39887.1]; ACPFMA_03555 (RodA) [XRQ41536.1]
GT121 (1): ACPFMA_26340 [XRQ38484.1]
GTnc (2): ACPFMA_19860 (PseG) [XRQ37269.1]; ACPFMA_13850 (NrfB) [XRQ41467.1]
PL5 (1): ACPFMA_05030 [XRQ39832.1]
PL7 (1): ACPFMA_16960 [XRQ36724.1]
CE4 (1): ACPFMA_19410 (PuuE) [XRQ37180.1]
CE11 (1): ACPFMA_05360 (LpxC) [XRQ39894.1]
CBM48+GH13 (2): ACPFMA_15770 (TreZ) [XRQ36493.1]; ACPFMA_15790 (GlgX) [XRQ36497.1]
CBM50 (3): ACPFMA_27235 (LysM) [XRQ38653.1]; ACPFMA_26115 [XRQ38441.1]; ACPFMA_22520 [XRQ37759.1]

This is Pseudomonas sp. NyZ201.